AGORA2 Clostridium saccharoperbutylacetonicum N1 4 HMT: Glycolysis/gluconeogenesis
Organism: Clostridium saccharoperbutylacetonicum N1 4 HMT
33 reactions and 74 genes.

reaction | equation | compartment | EC | gene rule | PMID
6PHBG: 6-phospho-beta-glucosidase | Water + Salicin 6-phosphate -> 2-(Hydroxymethyl)phenol + D-Glucose 6-phosphate | cytosol | 3.2.1.86 | g.32397.CDS.2379 or g.32397.CDS.916 or g.32397.CDS.3401 or g.32397.CDS.5612 or g.32397.CDS.1976 or g.32397.CDS.1377 or g.32397.CDS.4244 or g.32397.CDS.3249 or g.32397.CDS.3141 or g.32397.CDS.5567 or g.32397.CDS.1284 or g.32397.CDS.1709 or g.32397.CDS.5493 or g.32397.CDS.5186 or g.32397.CDS.5681 or g.32397.CDS.5740 or g.32397.CDS.1731 or g.32397.CDS.1952 or g.32397.CDS.449 | -
G6PI: alpha-D-Glucose 6-phosphate ketol-isomerase | D-Glucose 6-phosphate <-> beta-D-glucose 6-phosphate | cytosol | 5.3.1.9 | g.32397.CDS.437 | -
G6PI3: beta-D-Glucose 6-phosphate ketol-isomerase | beta-D-glucose 6-phosphate <-> D-Fructose 6-phosphate | cytosol | 5.3.1.9 | g.32397.CDS.437 | -
PFK: Phosphofructokinase | ATP + D-Fructose 6-phosphate -> ADP + D-Fructose 1,6-bisphosphate + proton | cytosol | 2.7.1.11 | 931276.5.1041_22.peg or 931276.5.5175_22.peg or 931276.5.5564_22.peg | -
FBA: Fructose-Bisphosphate Aldolase | D-Fructose 1,6-bisphosphate <-> Dihydroxyacetone phosphate + Glyceraldehyde 3-phosphate | cytosol | 4.1.2.13 | 931276.5.3339_5.peg or 931276.5.4029_5.peg or 931276.5.4030_5.peg | -
TPI: Triose-Phosphate Isomerase | Dihydroxyacetone phosphate <-> Glyceraldehyde 3-phosphate | cytosol | 5.3.1.1 | 931276.5.5160_45.peg | -
D_GLY3PRi: glyceraldehyde-3-phosphate dehydrogenase (NADP+) irreversible | Glyceraldehyde 3-phosphate + Water + Nicotinamide adenine dinucleotide phosphate -> 3-Phospho-D-glycerate + 2 proton + Nicotinamide adenine dinucleotide phosphate - reduced | cytosol | - | g.32397.CDS.3124 | -
PGK: Phosphoglycerate Kinase | 3-Phospho-D-glycerate + ATP <-> 3-Phospho-D-glyceroyl phosphate + ADP | cytosol | 2.7.2.3 | 931276.5.5161_30.peg | -
ACYP: Acylphosphatase | 3-Phospho-D-glyceroyl phosphate + Water -> 3-Phospho-D-glycerate + proton + hydrogenphosphate | cytosol | 3.6.1.7 | g.32397.CDS.4584 | -
PGM: Phosphoglycerate Mutase | D-Glycerate 2-phosphate <-> 3-Phospho-D-glycerate | cytosol | 5.4.2.1, 5.4.2.11, 5.4.2.12 | 931276.5.4296_33.peg | -
GAPD: Glyceraldehyde-3-Phosphate Dehydrogenase | Glyceraldehyde 3-phosphate + Nicotinamide adenine dinucleotide + hydrogenphosphate <-> 3-Phospho-D-glyceroyl phosphate + proton + Nicotinamide adenine dinucleotide - reduced | cytosol | 1.2.1.12, 1.2.1.59 | 931276.5.5162_11.peg | -
GAPD_NADP: D-Glyceraldehyde-3-phosphate:NADP+ oxidoreductase(phosphorylating) | Glyceraldehyde 3-phosphate + Nicotinamide adenine dinucleotide phosphate + hydrogenphosphate <-> 3-Phospho-D-glyceroyl phosphate + proton + Nicotinamide adenine dinucleotide phosphate - reduced | cytosol | 1.2.1.13, 1.2.1.59 | 931276.5.3249_12.peg | -
FBP: Fructose-Bisphosphatase | D-Fructose 1,6-bisphosphate + Water -> D-Fructose 6-phosphate + hydrogenphosphate | cytosol | 3.1.3.11 | 931276.5.2420_9.peg | -
PGI: Glucose-6-Phosphate Isomerase | D-Glucose 6-phosphate <-> D-Fructose 6-phosphate | cytosol | 5.3.1.9 | 931276.5.435_27.peg | -
PGMT: Phosphoglucomutase | D-Glucose 1-phosphate <-> D-Glucose 6-phosphate | cytosol | 5.4.2.2, 5.4.2.5, 5.4.2.8 | - | -
6PHBG2: Salicin 6 phosphate glucohydrolase | Water + Salicin 6-phosphate -> 2-(Hydroxymethyl)phenol + beta-D-glucose 6-phosphate | cytosol | 3.2.1.86 | (g.32397.CDS.5681 or g.32397.CDS.1731 or g.32397.CDS.5740 or g.32397.CDS.1952 or g.32397.CDS.449 or g.32397.CDS.1284 or g.32397.CDS.1709 or g.32397.CDS.5493 or g.32397.CDS.5186 or g.32397.CDS.1976 or g.32397.CDS.1377 or g.32397.CDS.4244 or g.32397.CDS.3141 or g.32397.CDS.3249 or g.32397.CDS.5567 or g.32397.CDS.2379 or g.32397.CDS.916 or g.32397.CDS.3401 or g.32397.CDS.5612) or (g.32397.CDS.5567 or g.32397.CDS.1976 or g.32397.CDS.1377 or g.32397.CDS.3141 or g.32397.CDS.4244 or g.32397.CDS.3249 or g.32397.CDS.916 or g.32397.CDS.5612 or g.32397.CDS.3401 or g.32397.CDS.2379 or g.32397.CDS.449 or g.32397.CDS.1952 or g.32397.CDS.5681 or g.32397.CDS.1731 or g.32397.CDS.5740 or g.32397.CDS.5186 or g.32397.CDS.5493 or g.32397.CDS.1709 or g.32397.CDS.1284) | -
AB6PGH: Arbutin 6-phosphate glucohydrolase | Arbutin 6-phosphate + Water -> D-Glucose 6-phosphate + Hydroquinone | cytosol | 3.2.1.86 | g.32397.CDS.2379 or g.32397.CDS.916 or g.32397.CDS.3401 or g.32397.CDS.5612 or g.32397.CDS.1976 or g.32397.CDS.1377 or g.32397.CDS.4244 or g.32397.CDS.3249 or g.32397.CDS.3141 or g.32397.CDS.5567 or g.32397.CDS.1709 or g.32397.CDS.5493 or g.32397.CDS.5186 or g.32397.CDS.1284 or g.32397.CDS.1952 or g.32397.CDS.449 or g.32397.CDS.5681 or g.32397.CDS.5740 or g.32397.CDS.1731 | -
AB6PGH2: Arbutin 6-phosphate glucohydrolase | Arbutin 6-phosphate + Water -> beta-D-glucose 6-phosphate + Hydroquinone | cytosol | 3.2.1.86 | (g.32397.CDS.5740 or g.32397.CDS.1731 or g.32397.CDS.5681 or g.32397.CDS.1952 or g.32397.CDS.449 or g.32397.CDS.1284 or g.32397.CDS.5493 or g.32397.CDS.1709 or g.32397.CDS.5186 or g.32397.CDS.4244 or g.32397.CDS.3249 or g.32397.CDS.3141 or g.32397.CDS.1377 or g.32397.CDS.1976 or g.32397.CDS.5567 or g.32397.CDS.2379 or g.32397.CDS.5612 or g.32397.CDS.3401 or g.32397.CDS.916) or (g.32397.CDS.1709 or g.32397.CDS.5493 or g.32397.CDS.5186 or g.32397.CDS.1284 or g.32397.CDS.1952 or g.32397.CDS.449 or g.32397.CDS.1731 or g.32397.CDS.5740 or g.32397.CDS.5681 or g.32397.CDS.2379 or g.32397.CDS.3401 or g.32397.CDS.5612 or g.32397.CDS.916 or g.32397.CDS.3249 or g.32397.CDS.4244 or g.32397.CDS.3141 or g.32397.CDS.1976 or g.32397.CDS.1377 or g.32397.CDS.5567) | -
ALCD2x: alcohol dehydrogenase (ethanol) | Ethanol + Nicotinamide adenine dinucleotide <-> Acetaldehyde + proton + Nicotinamide adenine dinucleotide - reduced | cytosol | 1.1.1.1, 1.1.1.71 | (g.32397.CDS.401 or g.32397.CDS.1378 or g.32397.CDS.3418 or g.32397.CDS.2134 or g.32397.CDS.2476 or g.32397.CDS.4356 or g.32397.CDS.4611) or (g.32397.CDS.2134 or g.32397.CDS.2476 or g.32397.CDS.4356 or g.32397.CDS.4611 or g.32397.CDS.401 or g.32397.CDS.1378 or g.32397.CDS.3418) | -
ALDD2x: Aldehyde Dehydrogenase (Acetaldehyde, NAD) | Acetaldehyde + Water + Nicotinamide adenine dinucleotide -> Acetate + 2 proton + Nicotinamide adenine dinucleotide - reduced | cytosol | 1.2.1.3, 1.2.1.5 | g.32397.CDS.5820 or g.32397.CDS.2987 | -
BGLA1: 6-phospho-beta-glucosidase | 6-Phospho-beta-D-glucosyl-(1,4)-D-glucose + Water -> D-Glucose 6-phosphate + D-glucose | cytosol | 3.2.1.86 | (g.32397.CDS.5681 or g.32397.CDS.5740 or g.32397.CDS.1731 or g.32397.CDS.449 or g.32397.CDS.1952 or g.32397.CDS.1284 or g.32397.CDS.5186 or g.32397.CDS.5493 or g.32397.CDS.1709 or g.32397.CDS.5567 or g.32397.CDS.1377 or g.32397.CDS.1976 or g.32397.CDS.3249 or g.32397.CDS.4244 or g.32397.CDS.3141 or g.32397.CDS.916 or g.32397.CDS.3401 or g.32397.CDS.5612 or g.32397.CDS.2379) or (g.32397.CDS.2379 or g.32397.CDS.916 or g.32397.CDS.5612 or g.32397.CDS.3401 or g.32397.CDS.1976 or g.32397.CDS.1377 or g.32397.CDS.3141 or g.32397.CDS.4244 or g.32397.CDS.3249 or g.32397.CDS.5567 or g.32397.CDS.1284 or g.32397.CDS.5493 or g.32397.CDS.5186 or g.32397.CDS.1709 or g.32397.CDS.5681 or g.32397.CDS.5740 or g.32397.CDS.1731 or g.32397.CDS.1952 or g.32397.CDS.449) | -
GALM1r: aldose 1-epimerase (glucose), reversible | beta D-glucose <-> D-glucose | cytosol | 5.1.3.3 | g.32397.CDS.4268 or g.32397.CDS.848 | -
HEX1: Hexokinase (D-Glucose:ATP) | ATP + D-glucose -> ADP + D-Glucose 6-phosphate + proton | cytosol | 2.7.1.1, 2.7.1.2 | 931276.4.peg.1266 or 931276.4.peg.1475 or 931276.4.peg.293 or 931276.4.peg.823 | -
ENO: Enolase | D-Glycerate 2-phosphate <-> Water + Phosphoenolpyruvate | cytosol | 4.2.1.11 | 931276.5.4425_3.peg or 931276.5.5156_3.peg | -
PYK: Pyruvate Kinase | ADP + proton + Phosphoenolpyruvate -> ATP + Pyruvate | cytosol | 2.7.1.40 | 931276.5.5295_36.peg or 931276.5.5563_36.peg | -
LDH_L: L-Lactate Dehydrogenase | L-lactate + Nicotinamide adenine dinucleotide <-> proton + Nicotinamide adenine dinucleotide - reduced + Pyruvate | cytosol | 1.1.1.27 | (g.32397.CDS.2089 or g.32397.CDS.5128 or g.32397.CDS.3409 or g.32397.CDS.983) or (g.32397.CDS.2089 or g.32397.CDS.3409 or g.32397.CDS.983 or g.32397.CDS.5128) | -
PPDK: Pyruvate,phosphate dikinase. | ATP + hydrogenphosphate + Pyruvate -> AMP + proton + Phosphoenolpyruvate + Diphosphate | cytosol | 2.7.9.1 | g.32397.CDS.233 | -
PPS: phosphoenolpyruvate synthase | ATP + Water + Pyruvate -> AMP + 2 proton + Phosphoenolpyruvate + hydrogenphosphate | cytosol | 2.7.9.2 | g.32397.CDS.2040 | -
FRUK: fructose-1-phosphate kinase | ATP + D-Fructose 1-phosphate -> ADP + D-Fructose 1,6-bisphosphate + proton | cytosol | 2.7.1.56 | 931276.4.peg.2238 | -
GLGC: glucose-1-phosphate adenylyltransferase | ATP + D-Glucose 1-phosphate + proton -> ADP alpha-D-glucoside(2-) + Diphosphate | cytosol | 2.7.7.27 | (g.32397.CDS.4839 or g.32397.CDS.5636) and (g.32397.CDS.4479 or g.32397.CDS.5468) | -
HEXb: ATPD-glucose 6-phosphotransferase | ATP + beta D-glucose -> ADP + beta-D-glucose 6-phosphate + proton | cytosol | 2.7.1.1 | (g.32397.CDS.4444 or g.32397.CDS.4775) or (g.32397.CDS.4297 or g.32397.CDS.5371) | -
PFK_2: Phosphofructokinase | ATP + D-Tagatose 6-phosphate -> ADP + proton + D-Tagatose 1,6-biphosphate | cytosol | 2.7.1.11 | (unknown gene and g.32397.CDS.3517) or (g.32397.CDS.4900 or g.32397.CDS.5277 or g.32397.CDS.1708) or g.32397.CDS.4068 | -
r0392: D-Glyceraldehyde:NAD+ Oxidoreductase Ec:1.2.1.3 | D-Glyceraldehyde + Water + Nicotinamide adenine dinucleotide <-> D-glycerate + 2 proton + Nicotinamide adenine dinucleotide - reduced | cytosol | 1.2.1.3 | g.32397.CDS.5820 or g.32397.CDS.2987 | -

Genes: g.32397.CDS.2379, g.32397.CDS.916, g.32397.CDS.3401, g.32397.CDS.5612, g.32397.CDS.1976, g.32397.CDS.1377, g.32397.CDS.4244, g.32397.CDS.3249, g.32397.CDS.3141, g.32397.CDS.5567, g.32397.CDS.1284, g.32397.CDS.1709, g.32397.CDS.5493, g.32397.CDS.5186, g.32397.CDS.5681, g.32397.CDS.5740, g.32397.CDS.1731, g.32397.CDS.1952, g.32397.CDS.449, g.32397.CDS.4584, g.32397.CDS.401, g.32397.CDS.1378, g.32397.CDS.3418, g.32397.CDS.2134, g.32397.CDS.2476, g.32397.CDS.4356, g.32397.CDS.4611, g.32397.CDS.5820, g.32397.CDS.2987, g.32397.CDS.3124, 931276.5.4425_3.peg, 931276.5.5156_3.peg, 931276.5.3339_5.peg, 931276.5.4029_5.peg, 931276.5.4030_5.peg, 931276.5.2420_9.peg, 931276.4.peg.2238, g.32397.CDS.437, g.32397.CDS.4268, g.32397.CDS.848, 931276.5.5162_11.peg, 931276.5.3249_12.peg, g.32397.CDS.4839, g.32397.CDS.5636, g.32397.CDS.4479, g.32397.CDS.5468, 931276.4.peg.1266, 931276.4.peg.1475, 931276.4.peg.293, 931276.4.peg.823, g.32397.CDS.4444, g.32397.CDS.4775, g.32397.CDS.4297, g.32397.CDS.5371, g.32397.CDS.2089, g.32397.CDS.5128, g.32397.CDS.3409, g.32397.CDS.983, 931276.5.1041_22.peg, 931276.5.5175_22.peg, 931276.5.5564_22.peg, g.32397.CDS.3517, g.32397.CDS.4900, g.32397.CDS.5277, g.32397.CDS.1708, g.32397.CDS.4068, 931276.5.435_27.peg, 931276.5.5161_30.peg, 931276.5.4296_33.peg, g.32397.CDS.233, g.32397.CDS.2040, 931276.5.5295_36.peg, 931276.5.5563_36.peg, 931276.5.5160_45.peg